Clusters of the STRING functional association network
Organism: Halopseudomonas pachastrellae
Each line gives the genes, then the name.

fliE, SFM00101.1, SFM00124.1, fliP, fliQ, SFM00490.1, flhB, flhA, SFM67103.1, flgB, SFM67226.1, SFM67255.1, SFM67289.1, SFM67323.1, SFM67352.1, flgH, flgI, SFM67447.1 -> Bacterial flagellum, and Bacterial flagellum biogenesis
fliE, SFM00101.1, SFM00124.1, flgB, SFM67226.1, SFM67255.1, SFM67289.1, SFM67323.1, SFM67352.1, flgH, flgI, SFM67447.1 -> Bacterial flagellum
SFM67323.1, SFM67352.1, flgH, flgI, SFM67447.1 -> Bacterial-type flagellum basal body, distal rod, and Flagellar hook-basal body protein, FlgE/F/G
fliP, fliQ, SFM00490.1, flhB, flhA -> Bacterial flagellum protein export, and Bacterial-type flagellum assembly
SFM00150.1, fliI, SFM00206.1, SFM00322.1, SFM00342.1, SFM00417.1 -> Bacterial-type flagellum organization
SFL99859.1, SFL99903.1, SFL99927.1, SFL99955.1, SFM67501.1 -> Flagellin, and Flagellar protein FliS
SFM24554.1, SFM24321.1, SFM29026.1, SFM45963.1, SFM63269.1, SFM63297.1, SFM63443.1, SFM63475.1, SFM63539.1, SFM96807.1 -> Mixed, incl. AAA domain, and Protein phosphatase
SFM63269.1, SFM63297.1, SFM63443.1, SFM63475.1, SFM63539.1 -> Mixed, incl. Protein phosphatase, and Cellulose biosynthesis protein BcsQ
SFL74802.1, SFL74825.1, SFL75077.1, SFL83642.1, SFL83665.1, SFL85634.1, SFM38775.1, SFM38804.1, SFM50750.1, SFM50778.1, SFM50941.1, SFM71439.1, SFM89279.1 -> Helix_turn_helix, Lux Regulon, and Transcription regulator HTH, AraC, N-terminal
SFL75077.1, SFL83642.1, SFL83665.1, SFL85634.1, SFM50750.1, SFM50778.1, SFM89279.1 -> Helix_turn_helix, Lux Regulon, and PDZ domain
SFM89546.1, SFM89575.1, SFM89639.1, SFM89683.1, SFM89712.1, SFM89740.1 -> Mixed, incl. 5-3 exonuclease activity, and AI-2E family transporter
SFM31175.1, SFM31192.1, SFM31209.1, SFM31230.1, SFM31253.1 -> Mixed, incl. Magnesium transporter MgtE, and Von Willebrand factor, type A
SFL75049.1, SFL75138.1, SFL75169.1, SFM28464.1, SFM29469.1, SFM41898.1, SFM49174.1, SFM62995.1, SFM63052.1, SFM63077.1, SFM84183.1, SFM84209.1, SFM84378.1, SFM83375.1, SFM87613.1, SFM88456.1, SFM88484.1, SFM88506.1, SFM88530.1, SFM88552.1, SFM99119.1 -> Mixed, incl. Solute-binding protein family 3/N-terminal domain of MltF, and Amino acid ABC transporter, permease protein, 3-TM domain
SFM28464.1, SFM29469.1, SFM41898.1, SFM49174.1, SFM84378.1, SFM83375.1, SFM87613.1, SFM88456.1, SFM88484.1, SFM88506.1, SFM88530.1, SFM88552.1, SFM99119.1 -> Solute-binding protein family 3/N-terminal domain of MltF, and Amino acid ABC transporter, permease protein, 3-TM domain
SFM28464.1, SFM41898.1, SFM49174.1, SFM83375.1, SFM99119.1 -> Bacterial extracellular solute-binding proteins, family 3
SFM88456.1, SFM88484.1, SFM88506.1, SFM88530.1, SFM88552.1 -> Amino acid ABC transporter, permease protein, 3-TM domain, and Methyltransferase domain
SFM62995.1, SFM63052.1, SFM63077.1, SFM84183.1, SFM84209.1 -> Gas transport, and Cupredoxin
aspS, gatC, gatA, gatB, SFL80050.1, glnS -> glutaminyl-tRNA synthase (glutamine-hydrolyzing) activity, and Amidase, conserved site
SFL88463.1, SFL88489.1, SFL88524.1, SFL88548.1, SFL88571.1, SFL88607.1 -> Mixed, incl. Zinc chaperone CobW-like, C-terminal, and tRNA (adenine) methyltransferase activity
SFM90350.1, SFM90383.1, SFM90416.1, SFM90447.1, SFM90474.1 -> Mixed, incl. Dodecin, and Lipid-binding
SFL70005.1, SFL70030.1, SFL70056.1, rsmJ, SFL85340.1, SFL91989.1, SFL92027.1, SFL92057.1, SFL92088.1, SFL92118.1, SFL92140.1, SFL92171.1, SFL92205.1, SFM00581.1, SFL98805.1, SFM25110.1, SFM25137.1, SFM25158.1, SFM25181.1, SFM25205.1, SFM25239.1, SFM25261.1, SFM25286.1, SFM28234.1, tsaD, SFM44070.1, SFM44734.1, SFM44760.1, SFM44784.1, SFM45112.1, SFM45137.1, SFM45160.1, SFM45187.1, SFM45215.1, SFM45245.1, SFM45272.1, SFM45303.1, SFM45329.1, SFM68269.1, SFM89486.1, SFM91940.1, SFM91965.1, SFM91987.1, SFM92015.1, SFM92034.1, SFM92051.1 -> Mixed, incl. Lipopolysaccharide biosynthesis, and Two-component regulatory system
SFL85340.1, SFL91989.1, SFL92027.1, SFL92057.1, SFL92088.1, SFL92118.1, SFL92140.1, SFL92171.1, SFL92205.1, SFM00581.1, SFL98805.1, SFM25110.1, SFM25137.1, SFM25158.1, SFM25181.1, SFM25205.1, SFM25239.1, SFM25261.1, SFM25286.1, SFM28234.1, SFM44734.1, SFM44760.1, SFM44784.1, SFM45112.1, SFM45137.1, SFM45187.1, SFM45215.1, SFM45245.1, SFM45272.1, SFM45303.1, SFM45329.1, SFM68269.1, SFM89486.1, SFM91940.1, SFM91965.1, SFM91987.1, SFM92015.1, SFM92034.1, SFM92051.1 -> Mixed, incl. Lipopolysaccharide biosynthesis, and Two-component regulatory system
SFL85340.1, SFL98805.1, SFM25110.1, SFM25137.1, SFM25158.1, SFM25181.1, SFM25205.1, SFM25239.1, SFM25261.1, SFM25286.1, SFM28234.1, SFM44734.1, SFM44760.1, SFM44784.1, SFM45112.1, SFM45137.1, SFM45187.1, SFM45215.1, SFM45245.1, SFM45272.1, SFM45303.1, SFM45329.1, SFM68269.1, SFM89486.1, SFM91940.1, SFM91965.1, SFM91987.1, SFM92015.1, SFM92034.1, SFM92051.1 -> Mixed, incl. Lipopolysaccharide biosynthesis, and PepSY domain
SFL85340.1, SFL98805.1, SFM25110.1, SFM25137.1, SFM25158.1, SFM25181.1, SFM25205.1, SFM25239.1, SFM25261.1, SFM25286.1, SFM28234.1, SFM44734.1, SFM44760.1, SFM44784.1, SFM45112.1, SFM45137.1, SFM45187.1, SFM45215.1, SFM45245.1, SFM45272.1, SFM45303.1, SFM45329.1 -> Mixed, incl. Lipopolysaccharide biosynthesis, and Sulfatase
SFM25110.1, SFM25137.1, SFM25158.1, SFM25181.1, SFM25205.1, SFM25239.1, SFM25261.1, SFM25286.1, SFM28234.1, SFM45112.1, SFM45137.1, SFM45187.1, SFM45215.1, SFM45245.1, SFM45272.1, SFM45303.1, SFM45329.1 -> Mixed, incl. Lipopolysaccharide kinase (Kdo/WaaP) family, and Glycosyl transferase, family 9
SFM45187.1, SFM45245.1, SFM45272.1, SFM45303.1, SFM45329.1 -> Glycosyl transferase, family 9, and Lipopolysaccharide kinase (Kdo/WaaP) family
SFM25110.1, SFM25137.1, SFM25158.1, SFM25181.1, SFM25205.1, SFM25239.1, SFM25261.1, SFM25286.1 -> Mixed, incl. Sulfatase, and Phosphatidic acid phosphatase type 2/haloperoxidase
SFM91940.1, SFM91965.1, SFM91987.1, SFM92015.1, SFM92034.1, SFM92051.1 -> Mixed, incl. PepSY domain, and Ether lipid metabolism
SFL92088.1, SFL92118.1, SFL92140.1, SFL92171.1, SFL92205.1 -> Mixed, incl. Haem oxygenase-like, multi-helical, and CoA-ligase activity
SFL70005.1, SFL70030.1, SFL70056.1, rsmJ, tsaD, SFM44070.1, SFM45160.1 -> Mixed, incl. tRNA threonylcarbamoyladenosine modification, and Lipopolysaccharide kinase (Kdo/WaaP) family
SFL74081.1, SFL75614.1, SFL83328.1, SFL81756.1, cmoM, SFM13745.1, SFM10190.1, SFM16213.1, SFM25526.1, apaH, SFM34445.1, SFM34524.1, SFM34777.1, SFM34803.1, SFM34826.1, SFM34851.1, SFM34872.1, SFM34898.1, SFM41760.1, SFM41781.1, SFM38576.1, msbA, SFM44856.1, SFM51049.1, rapA, SFM49200.1, SFM54522.1, cmoB, cmoA, SFM65228.1, SFM63131.1, SFM66852.1, SFM68410.1, SFM76965.1, SFM75317.1, SFM83679.1, SFM90164.1, SFM93607.1, SFM94216.1, trmA, SFM95936.1, SFM95956.1, SFN01637.1 -> Mostly uncharacterized, incl. tRNA wobble uridine modification, and ANK repeat
SFL74081.1, SFL75614.1, SFL83328.1, SFL81756.1, SFM13745.1, SFM10190.1, SFM16213.1, SFM25526.1, apaH, SFM34445.1, SFM41760.1, SFM41781.1, SFM38576.1, msbA, SFM44856.1, rapA, SFM49200.1, SFM54522.1, SFM65228.1, SFM63131.1, SFM66852.1, SFM68410.1, SFM75317.1, SFM83679.1, SFM90164.1, SFM93607.1, SFM94216.1, SFN01637.1 -> Mostly uncharacterized, incl. ANK repeat, and cAMP metabolic process
SFL74081.1, SFL81756.1, SFM10190.1, SFM16213.1, SFM25526.1, apaH, SFM34445.1, SFM38576.1, msbA, SFM44856.1, rapA, SFM49200.1, SFM54522.1, SFM75317.1, SFM83679.1, SFM90164.1, SFM93607.1, SFM94216.1, SFN01637.1 -> Mixed, incl. ANK repeat, and Histone deacetylase domain
SFL81756.1, SFM10190.1, SFM16213.1, SFM25526.1, msbA, SFM44856.1, SFM75317.1, SFM90164.1, SFM93607.1, SFM94216.1 -> Mixed, incl. ANK repeat, and Domain of unknown function (DUF697)
SFM10190.1, msbA, SFM44856.1, SFM75317.1, SFM94216.1 -> Mixed, incl. ATPase-coupled lipid transmembrane transporter activity, and ANK repeat
SFL74081.1, SFM34445.1, rapA, SFM54522.1, SFN01637.1 -> Histone deacetylase domain, and Chromatin remodeling
SFL83328.1, SFM13745.1, SFM41760.1, SFM41781.1, SFM68410.1 -> cAMP metabolic process, and Cyclic nucleotide-binding domain
cmoM, SFM34524.1, SFM34777.1, SFM34803.1, SFM34826.1, SFM34851.1, SFM34872.1, SFM34898.1, cmoB, cmoA, SFM76965.1 -> Mixed, incl. Von Willebrand factor, type A, and tRNA wobble uridine modification
SFM34777.1, SFM34803.1, SFM34826.1, SFM34872.1, SFM34898.1 -> Von Willebrand factor, type A, and ChlI/MoxR, AAA lid domain
cmoM, SFM34524.1, cmoB, cmoA, SFM76965.1 -> Mixed, incl. Methyltransferase domain, and Methyltransferase type 11
